Organism: Prasinoderma coloniale
Source: MapMan bin assignment (PLAZA 5.0)

Genes assigned to this bin (1):
- PRCOL_00002733

MapMan bin: RNA processing > RNA modification > methylthiolation > tRNA methylthiotransferase
Identifier: 16.5.6.1
Parent bin: RNA processing > RNA modification > methylthiolation
